# Fatty acid degradation - Aeromonas bestiarum
KEGG pathway abes00071
Organism: Aeromonas bestiarum (Prokaryotes > Bacteria > other Gammaproteobacteria > Aeromonas)
The steps and any description are KEGG's general ones. This genome's genes are matched to them by orthology.
Class: Metabolism > Lipid metabolism

beta-Oxidation (module M00087, complete in this genome):
(1) Palmitoyl-CoA => trans-Hexadec-2-enoyl-CoA. Palmitoyl-CoA + FAD <=> trans-Hexadec-2-enoyl-CoA + FADH2 (R01279, EC 1.3.99.-). Catalysed by acyl-CoA dehydrogenase: IU367_15245, fadE (IU367_14105).
(2) trans-Hexadec-2-enoyl-CoA <=> (S)-3-Hydroxyhexadecanoyl-CoA. (S)-3-Hydroxyhexadecanoyl-CoA <=> trans-Hexadec-2-enoyl-CoA + H2O (R04738, EC 4.2.1.17). Catalysed by 3-hydroxyacyl-CoA dehydrogenase / enoyl-CoA hydratase / 3-hydroxybutyryl-CoA epimerase: fadJ (IU367_11500); 3-hydroxyacyl-CoA dehydrogenase / enoyl-CoA hydratase / 3-hydroxybutyryl-CoA epimerase / enoyl-CoA isomerase: fadB (IU367_21300).
(3) (S)-3-Hydroxyhexadecanoyl-CoA <=> 3-Oxopalmitoyl-CoA. (S)-3-Hydroxyhexadecanoyl-CoA + NAD+ <=> 3-Oxopalmitoyl-CoA + NADH + H+ (R04737, EC 1.1.1.35). Catalysed by 3-hydroxyacyl-CoA dehydrogenase / enoyl-CoA hydratase / 3-hydroxybutyryl-CoA epimerase: fadJ; 3-hydroxyacyl-CoA dehydrogenase / enoyl-CoA hydratase / 3-hydroxybutyryl-CoA epimerase / enoyl-CoA isomerase: fadB.
(4) 3-Oxopalmitoyl-CoA <=> Tetradecanoyl-CoA + Acetyl-CoA. Tetradecanoyl-CoA + Acetyl-CoA <=> CoA + 3-Oxopalmitoyl-CoA (R03991, EC 2.3.1.16). Catalysed by acetyl-CoA acyltransferase: fadI (IU367_11505), fadA (IU367_21305).
(5) Tetradecanoyl-CoA => trans-Tetradec-2-enoyl-CoA. Tetradecanoyl-CoA + FAD <=> trans-Tetradec-2-enoyl-CoA + FADH2 (R03990, EC 1.3.99.-). Catalysed by acyl-CoA dehydrogenase: IU367_15245, fadE.
(6) trans-Tetradec-2-enoyl-CoA <=> (S)-3-Hydroxytetradecanoyl-CoA. (S)-3-Hydroxytetradecanoyl-CoA <=> trans-Tetradec-2-enoyl-CoA + H2O (R04740, EC 4.2.1.17). Catalysed by 3-hydroxyacyl-CoA dehydrogenase / enoyl-CoA hydratase / 3-hydroxybutyryl-CoA epimerase: fadJ; 3-hydroxyacyl-CoA dehydrogenase / enoyl-CoA hydratase / 3-hydroxybutyryl-CoA epimerase / enoyl-CoA isomerase: fadB.
(7) (S)-3-Hydroxytetradecanoyl-CoA <=> 3-Oxotetradecanoyl-CoA. (S)-3-Hydroxytetradecanoyl-CoA + NAD+ <=> 3-Oxotetradecanoyl-CoA + NADH (R04739, EC 1.1.1.35). Catalysed by 3-hydroxyacyl-CoA dehydrogenase / enoyl-CoA hydratase / 3-hydroxybutyryl-CoA epimerase: fadJ; 3-hydroxyacyl-CoA dehydrogenase / enoyl-CoA hydratase / 3-hydroxybutyryl-CoA epimerase / enoyl-CoA isomerase: fadB.
(8) 3-Oxotetradecanoyl-CoA <=> Lauroyl-CoA + Acetyl-CoA. Lauroyl-CoA + Acetyl-CoA <=> CoA + 3-Oxotetradecanoyl-CoA (R03858, EC 2.3.1.16). Catalysed by acetyl-CoA acyltransferase: fadI, fadA.
(9) Lauroyl-CoA => 2-trans-Dodecenoyl-CoA. Lauroyl-CoA + FAD <=> 2-trans-Dodecenoyl-CoA + FADH2 (R03857, EC 1.3.99.-). Catalysed by acyl-CoA dehydrogenase: IU367_15245, fadE.
(10) 2-trans-Dodecenoyl-CoA <=> (S)-3-Hydroxydodecanoyl-CoA. (S)-3-Hydroxydodecanoyl-CoA <=> 2-trans-Dodecenoyl-CoA + H2O (R04170, EC 4.2.1.17). Catalysed by 3-hydroxyacyl-CoA dehydrogenase / enoyl-CoA hydratase / 3-hydroxybutyryl-CoA epimerase: fadJ; 3-hydroxyacyl-CoA dehydrogenase / enoyl-CoA hydratase / 3-hydroxybutyryl-CoA epimerase / enoyl-CoA isomerase: fadB.
(11) (S)-3-Hydroxydodecanoyl-CoA <=> 3-Oxododecanoyl-CoA. (S)-3-Hydroxydodecanoyl-CoA + NAD+ <=> 3-Oxododecanoyl-CoA + NADH + H+ (R04741, EC 1.1.1.35). Catalysed by 3-hydroxyacyl-CoA dehydrogenase / enoyl-CoA hydratase / 3-hydroxybutyryl-CoA epimerase: fadJ; 3-hydroxyacyl-CoA dehydrogenase / enoyl-CoA hydratase / 3-hydroxybutyryl-CoA epimerase / enoyl-CoA isomerase: fadB.
(12) 3-Oxododecanoyl-CoA <=> Decanoyl-CoA + Acetyl-CoA. Decanoyl-CoA + Acetyl-CoA <=> CoA + 3-Oxododecanoyl-CoA (R04742, EC 2.3.1.16). Catalysed by acetyl-CoA acyltransferase: fadI, fadA.
(13) Decanoyl-CoA => trans-Dec-2-enoyl-CoA. Decanoyl-CoA + FAD <=> trans-Dec-2-enoyl-CoA + FADH2 (R04754, EC 1.3.99.-). Catalysed by acyl-CoA dehydrogenase: IU367_15245, fadE.
(14) trans-Dec-2-enoyl-CoA <=> (S)-Hydroxydecanoyl-CoA. (S)-Hydroxydecanoyl-CoA <=> trans-Dec-2-enoyl-CoA + H2O (R04744, EC 4.2.1.17). Catalysed by 3-hydroxyacyl-CoA dehydrogenase / enoyl-CoA hydratase / 3-hydroxybutyryl-CoA epimerase: fadJ; 3-hydroxyacyl-CoA dehydrogenase / enoyl-CoA hydratase / 3-hydroxybutyryl-CoA epimerase / enoyl-CoA isomerase: fadB.
(15) (S)-Hydroxydecanoyl-CoA <=> 3-Oxodecanoyl-CoA. Reaction R04743. No gene is listed for this step.
(16) 3-Oxodecanoyl-CoA <=> Octanoyl-CoA + Acetyl-CoA. Octanoyl-CoA + Acetyl-CoA <=> CoA + 3-Oxodecanoyl-CoA (R03778, EC 2.3.1.16). Catalysed by acetyl-CoA acyltransferase: fadI, fadA.
(17) Octanoyl-CoA => trans-Oct-2-enoyl-CoA. Octanoyl-CoA + FAD <=> trans-Oct-2-enoyl-CoA + FADH2 (R03777, EC 1.3.99.-). Catalysed by acyl-CoA dehydrogenase: IU367_15245, fadE.
(18) trans-Oct-2-enoyl-CoA <=> (S)-3-Hydroxyoctanoyl-CoA. (S)-3-Hydroxyoctanoyl-CoA <=> trans-Oct-2-enoyl-CoA + H2O (R04746, EC 4.2.1.17). Catalysed by 3-hydroxyacyl-CoA dehydrogenase / enoyl-CoA hydratase / 3-hydroxybutyryl-CoA epimerase: fadJ; 3-hydroxyacyl-CoA dehydrogenase / enoyl-CoA hydratase / 3-hydroxybutyryl-CoA epimerase / enoyl-CoA isomerase: fadB.
(19) (S)-3-Hydroxyoctanoyl-CoA <=> 3-Oxooctanoyl-CoA. (S)-3-Hydroxyoctanoyl-CoA + NAD+ <=> 3-Oxooctanoyl-CoA + NADH + H+ (R04745, EC 1.1.1.35). Catalysed by 3-hydroxyacyl-CoA dehydrogenase / enoyl-CoA hydratase / 3-hydroxybutyryl-CoA epimerase: fadJ; 3-hydroxyacyl-CoA dehydrogenase / enoyl-CoA hydratase / 3-hydroxybutyryl-CoA epimerase / enoyl-CoA isomerase: fadB.
(20) 3-Oxooctanoyl-CoA <=> Hexanoyl-CoA + Acetyl-CoA. Hexanoyl-CoA + Acetyl-CoA <=> CoA + 3-Oxooctanoyl-CoA (R04747, EC 2.3.1.16). Catalysed by acetyl-CoA acyltransferase: fadI, fadA.
(21) Hexanoyl-CoA => trans-Hex-2-enoyl-CoA. Hexanoyl-CoA + FAD <=> trans-Hex-2-enoyl-CoA + FADH2 (R04751, EC 1.3.99.-). Catalysed by acyl-CoA dehydrogenase: IU367_15245, fadE.
(22) trans-Hex-2-enoyl-CoA <=> (S)-Hydroxyhexanoyl-CoA. (S)-Hydroxyhexanoyl-CoA <=> trans-Hex-2-enoyl-CoA + H2O (R04749, EC 4.2.1.17). Catalysed by 3-hydroxyacyl-CoA dehydrogenase / enoyl-CoA hydratase / 3-hydroxybutyryl-CoA epimerase: fadJ; 3-hydroxyacyl-CoA dehydrogenase / enoyl-CoA hydratase / 3-hydroxybutyryl-CoA epimerase / enoyl-CoA isomerase: fadB.
(23) (S)-Hydroxyhexanoyl-CoA <=> 3-Oxohexanoyl-CoA. (S)-Hydroxyhexanoyl-CoA + NAD+ <=> 3-Oxohexanoyl-CoA + NADH + H+ (R04748, EC 1.1.1.35). Catalysed by 3-hydroxyacyl-CoA dehydrogenase / enoyl-CoA hydratase / 3-hydroxybutyryl-CoA epimerase: fadJ; 3-hydroxyacyl-CoA dehydrogenase / enoyl-CoA hydratase / 3-hydroxybutyryl-CoA epimerase / enoyl-CoA isomerase: fadB.
(24) 3-Oxohexanoyl-CoA <=> Butanoyl-CoA + Acetyl-CoA. Acetyl-CoA + Butanoyl-CoA <=> CoA + 3-Oxohexanoyl-CoA (R01177, EC 2.3.1.16, 2.3.1.9). Catalysed by acetyl-CoA C-acetyltransferase: IU367_11565; acetyl-CoA acyltransferase: fadI, fadA.
(25) Butanoyl-CoA => Crotonoyl-CoA. Butanoyl-CoA + FAD <=> FADH2 + Crotonoyl-CoA (R01175, EC 1.3.99.-). Catalysed by acyl-CoA dehydrogenase: IU367_15245, fadE.
(26) Crotonoyl-CoA <=> (S)-3-Hydroxybutanoyl-CoA. (S)-3-Hydroxybutanoyl-CoA <=> Crotonoyl-CoA + H2O (R03026, EC 4.2.1.17). Catalysed by 3-hydroxyacyl-CoA dehydrogenase / enoyl-CoA hydratase / 3-hydroxybutyryl-CoA epimerase: fadJ; 3-hydroxyacyl-CoA dehydrogenase / enoyl-CoA hydratase / 3-hydroxybutyryl-CoA epimerase / enoyl-CoA isomerase: fadB.
(27) (S)-3-Hydroxybutanoyl-CoA <=> Acetoacetyl-CoA. (S)-3-Hydroxybutanoyl-CoA + NAD+ <=> Acetoacetyl-CoA + NADH + H+ (R01975, EC 1.1.1.35). Catalysed by 3-hydroxyacyl-CoA dehydrogenase / enoyl-CoA hydratase / 3-hydroxybutyryl-CoA epimerase: fadJ; 3-hydroxyacyl-CoA dehydrogenase / enoyl-CoA hydratase / 3-hydroxybutyryl-CoA epimerase / enoyl-CoA isomerase: fadB.
(28) Acetoacetyl-CoA <=> Acetyl-CoA. 2 Acetyl-CoA <=> CoA + Acetoacetyl-CoA (R00238, EC 2.3.1.16, 2.3.1.9). Catalysed by acetyl-CoA C-acetyltransferase: IU367_11565; acetyl-CoA acyltransferase: fadI, fadA.

Further reactions:
- Hexadecanoic acid <=> Palmitoyl-CoA. ATP + Hexadecanoic acid + CoA <=> AMP + Palmitoyl-CoA + Diphosphate (R01280, EC 6.2.1.3). Catalysed by long-chain-fatty-acid---CoA ligase: IU367_09310, fadD (IU367_11265), IU367_18115.
- (S)-3-Hydroxybutanoyl-CoA <=> (R)-3-Hydroxybutanoyl-CoA (R03276, EC 5.1.2.3). Catalysed by 3-hydroxyacyl-CoA dehydrogenase / enoyl-CoA hydratase / 3-hydroxybutyryl-CoA epimerase: fadJ; 3-hydroxyacyl-CoA dehydrogenase / enoyl-CoA hydratase / 3-hydroxybutyryl-CoA epimerase / enoyl-CoA isomerase: fadB.
- cis,cis-3,6-Dodecadienoyl-CoA <=> trans,cis-Lauro-2,6-dienoyl-CoA (R04756, EC 5.3.3.8). Catalysed by 3-hydroxyacyl-CoA dehydrogenase / enoyl-CoA hydratase / 3-hydroxybutyryl-CoA epimerase / enoyl-CoA isomerase: fadB.
- Primary alcohol <=> Aldehyde. Primary alcohol + NAD+ <=> Aldehyde + NADH + H+ (R00623, EC 1.1.1.1). Catalysed by S-(hydroxymethyl)glutathione dehydrogenase / alcohol dehydrogenase: IU367_00715; acetaldehyde dehydrogenase / alcohol dehydrogenase: adhE (IU367_08620); alcohol dehydrogenase: yiaY (IU367_14665).

Modules complete in this genome:
- beta-Oxidation, acyl-CoA synthesis (M00086)
- beta-Oxidation (M00087)
